A KEGG organism pathway
Organism: Luteimonas granuli (Prokaryotes > Bacteria > other Gammaproteobacteria > Luteimonas)
The steps and any description are KEGG's general ones. This genome's genes are matched to them by orthology.
Only part of this genome's gene assignments is listed here.

Reaction sequence 1
1) D-Fructose 6-phosphate <=> D-Mannose 6-phosphate. D-Mannose 6-phosphate <=> D-Fructose 6-phosphate (R00772, EC 5.3.1.8). Catalysed by mannose-1-phosphate guanylyltransferase / mannose-6-phosphate isomerase: FPZ22_04245.
2) D-Mannose 6-phosphate <=> D-Mannose 1-phosphate (R01818, EC 5.4.2.8). Catalysed by phosphomannomutase / phosphoglucomutase: FPZ22_06590.
3) D-Mannose 1-phosphate => GDP-mannose. GTP + D-Mannose 1-phosphate <=> Diphosphate + GDP-mannose (R00885, EC 2.7.7.13). Catalysed by mannose-1-phosphate guanylyltransferase / mannose-6-phosphate isomerase: FPZ22_04245.

Further reactions
D-Fructose 1,6-bisphosphate => D-Fructose 6-phosphate. D-Fructose 1,6-bisphosphate + H2O <=> D-Fructose 6-phosphate + Orthophosphate (R00762, EC 3.1.3.11). Catalysed by fructose-1,6-bisphosphatase I: FPZ22_07370.
D-Fructose 1,6-bisphosphate <=> D-Glyceraldehyde 3-phosphate. D-Fructose 1,6-bisphosphate <=> Glycerone phosphate + D-Glyceraldehyde 3-phosphate (R01068, EC 4.1.2.13). Catalysed by fructose-bisphosphate aldolase, class I: FPZ22_04885.
D-Glyceraldehyde 3-phosphate <=> Glycerone phosphate (R01015, EC 5.3.1.1). Catalysed by triosephosphate isomerase (TIM): FPZ22_12780.
D-Fructose 1-phosphate <=> Glycerone phosphate + D-Glyceraldehyde (R02568, EC 4.1.2.13). Catalysed by fructose-bisphosphate aldolase, class I: FPZ22_04885.

This pathway is Fructose and mannose metabolism - Luteimonas granuli.
KEGG pathway lug00051
Class: Metabolism > Carbohydrate metabolism

Modules complete in this genome
GDP-Man biosynthesis, Fru-6P => GDP-Man (M01000)
